L-serine biosynthesis in Ureibacillus endophyticus

Class: Amino-acid biosynthesis. Proteins placed by automatic annotation (unreviewed entries).

Sub-pathway: L-serine from 3-phospho-D-glycerate
Step 1 of 3: phosphoglycerate dehydrogenase (EC 1.1.1.95); 2-oxoglutarate reductase (EC 1.1.1.399). Genes: D8M03_10125 (A0A494Z125)
  (2R)-3-phosphoglycerate + NAD(+) = 3-phosphooxypyruvate + NADH + H(+) [RHEA:12641]
  (R)-2-hydroxyglutarate + NAD(+) = 2-oxoglutarate + NADH + H(+) [RHEA:49612]
Step 2 of 3: phosphoserine transaminase (EC 2.6.1.52). Genes: serC (D8M03_11740, A0A494YZ94)
  O-phospho-L-serine + 2-oxoglutarate = 3-phosphooxypyruvate + L-glutamate [RHEA:14329]
  4-(phosphooxy)-L-threonine + 2-oxoglutarate = (R)-3-hydroxy-2-oxo-4-phosphooxybutanoate + L-glutamate [RHEA:16573]
